# O-Antigen nucleotide sugar biosynthesis - Nematolebias whitei (Rio pearlfish)
KEGG pathway nwh00541
Organism: Nematolebias whitei (Rio pearlfish) (Eukaryotes > Animals > Fishes > other Teleostei)
Projected from a reference pathway through KEGG orthologs, so not all of it need apply to this organism.
Class: Metabolism > Glycan biosynthesis and metabolism

CMP-Neu5Ac/Neu5Gc biosynthesis, animals, UDP-GlcNAc => CMP-Neu5Ac => CMP-Neu5Gc (module M00955, complete in this genome)
Step 1: UDP-N-acetyl-alpha-D-glucosamine => N-Acetyl-D-mannosamine. UDP-N-acetyl-alpha-D-glucosamine + H2O <=> N-Acetyl-D-mannosamine + UDP (R00414, EC 3.2.1.183). Catalysed by bifunctional UDP-N-acetylglucosamine 2-epimerase / N-acetylmannosamine kinase: gne (119422385).
Step 2: N-Acetyl-D-mannosamine => N-Acetyl-D-mannosamine 6-phosphate. ATP + N-Acetyl-D-mannosamine <=> ADP + N-Acetyl-D-mannosamine 6-phosphate (R02705, EC 2.7.1.60). Catalysed by bifunctional UDP-N-acetylglucosamine 2-epimerase / N-acetylmannosamine kinase: gne.
Step 3: N-Acetyl-D-mannosamine 6-phosphate <=> N-Acetylneuraminate 9-phosphate. N-Acetylneuraminate 9-phosphate + Orthophosphate <=> N-Acetyl-D-mannosamine 6-phosphate + Phosphoenolpyruvate + H2O (R04435, EC 2.5.1.56, 2.5.1.57). Catalysed by sialic acid synthase: 119422378, 119422379.
Step 4: N-Acetylneuraminate 9-phosphate => N-Acetylneuraminate. N-Acetylneuraminate 9-phosphate + H2O <=> N-Acetylneuraminate + Orthophosphate (R01805, EC 3.1.3.29). Catalysed by N-acylneuraminate-9-phosphatase: 119410815.
Step 5: N-Acetylneuraminate <=> CMP-N-acetylneuraminate. CTP + N-Acetylneuraminate <=> Diphosphate + CMP-N-acetylneuraminate (R01117, EC 2.7.7.43). Catalysed by N-acylneuraminate/3-deoxy-D-glycero-D-galacto-nononate cytidylyltransferase: 119411792, 119411887.
Step 6: CMP-N-acetylneuraminate => CMP-N-glycoloylneuraminate. CMP-N-acetylneuraminate + 2 Ferrocytochrome b5 + Oxygen + 2 H+ <=> CMP-N-glycoloylneuraminate + 2 Ferricytochrome b5 + H2O (R01115, EC 1.14.18.2). Catalysed by CMP-N-acetylneuraminate monooxygenase: cmah (119428047).

GDP-L-Fuc biosynthesis, GDP-Man => GDP-L-Fuc (module M01016, complete in this genome)
Step 1: GDP-mannose => GDP-4-dehydro-6-deoxy-D-mannose. GDP-mannose <=> GDP-4-dehydro-6-deoxy-D-mannose + H2O (R00888, EC 4.2.1.47). Catalysed by GDPmannose 4,6-dehydratase: gmds (119430406).
Step 2: GDP-4-dehydro-6-deoxy-D-mannose => GDP-L-fucose. GDP-L-fucose + NADP+ <=> GDP-4-dehydro-6-deoxy-D-mannose + NADPH + H+ (R05692, EC 1.1.1.271). Catalysed by GDP-L-fucose synthase: 119407647.

Further reactions
- UDP-glucose => UDP-glucuronate. UDP-glucose + H2O + 2 NAD+ <=> UDP-glucuronate + 2 NADH + 2 H+ (R00286, EC 1.1.1.22). Catalysed by UDPglucose 6-dehydrogenase: ugdh (119430781).
- dTDP-glucose => dTDP-4-oxo-6-deoxy-D-glucose. dTDP-glucose <=> dTDP-4-oxo-6-deoxy-D-glucose + H2O (R06513, EC 4.2.1.46). Catalysed by dTDP-glucose 4,6-dehydratase: 119428937.
- D-Mannose 6-phosphate => 3-Deoxy-D-glycero-D-galacto-non-2-ulopyranosonate 9-phosphate. Phosphoenolpyruvate + D-Mannose 6-phosphate + H2O <=> 3-Deoxy-D-glycero-D-galacto-non-2-ulopyranosonate 9-phosphate + Orthophosphate (R11439, EC 2.5.1.132). Catalysed by sialic acid synthase: 119422378, 119422379.
- 3-Deoxy-D-glycero-D-galacto-non-2-ulopyranosonate => CMP-3-deoxy-D-glycero-D-galacto-non-2-ulopyranosonate. CTP + 3-Deoxy-D-glycero-D-galacto-non-2-ulopyranosonate <=> Diphosphate + CMP-3-deoxy-D-glycero-D-galacto-non-2-ulopyranosonate (R11441, EC 2.7.7.92). Catalysed by N-acylneuraminate/3-deoxy-D-glycero-D-galacto-nononate cytidylyltransferase: 119411792, 119411887.
- D-Mannose 1-phosphate <=> GDP-mannose. GTP + D-Mannose 1-phosphate <=> Diphosphate + GDP-mannose (R00885, EC 2.7.7.13). Catalysed by mannose-1-phosphate guanylyltransferase: gmppb (119412021), gmppaa (119418828).
- Ferrocytochrome b5 + N-Acetylneuraminate => Ferricytochrome b5 + N-Glycoloyl-neuraminate. N-Acetylneuraminate + 2 Ferrocytochrome b5 + Oxygen + 2 H+ <=> N-Glycoloyl-neuraminate + 2 Ferricytochrome b5 + H2O (R01803, EC 1.14.18.2). Catalysed by CMP-N-acetylneuraminate monooxygenase: cmah.
- N-Glycoloyl-neuraminate <=> CMP-N-glycoloylneuraminate. CTP + N-Glycoloyl-neuraminate <=> Diphosphate + CMP-N-glycoloylneuraminate (R04215, EC 2.7.7.43). Catalysed by N-acylneuraminate/3-deoxy-D-glycero-D-galacto-nononate cytidylyltransferase: 119411792, 119411887.
- Ferricytochrome b5 => Ferrocytochrome b5. NADH + 2 Ferricytochrome b5 <=> NAD+ + 2 Ferrocytochrome b5 + H+ (R00100, EC 1.6.2.2). Catalysed by cytochrome-b5 reductase: 119409580, 119415499, 119428235.
- N-Acetylneuraminate => N-Acetyl-D-mannosamine. N-Acetylneuraminate <=> N-Acetyl-D-mannosamine + Pyruvate (R01811, EC 4.1.3.3). Catalysed by N-acetylneuraminate lyase: npl (119407936).
- D-Glucose 1-phosphate <=> UDP-glucose. UTP + D-Glucose 1-phosphate <=> Diphosphate + UDP-glucose (R00289, EC 2.7.7.9). Catalysed by UTP--glucose-1-phosphate uridylyltransferase: ugp2b (119414092), 119422617.
- N-Acetyl-alpha-D-glucosamine 1-phosphate => UDP-N-acetyl-alpha-D-glucosamine. UTP + N-Acetyl-alpha-D-glucosamine 1-phosphate <=> Diphosphate + UDP-N-acetyl-alpha-D-glucosamine (R00416, EC 2.7.7.23). Catalysed by UDP-N-acetylglucosamine/UDP-N-acetylgalactosamine diphosphorylase: uap1 (119407991), uap1l1 (119424961).

Modules complete in this genome
- CMP-Neu5Ac/Neu5Gc biosynthesis, animals, UDP-GlcNAc => CMP-Neu5Ac => CMP-Neu5Gc (M00955)
- GDP-L-Fuc biosynthesis, GDP-Man => GDP-L-Fuc (M01016)
